Organism: Lonicera japonica
Source: MapMan bin assignment (PLAZA 5.0)

Genes assigned to this bin (1):
- Lj5C190T9

MapMan bin: Phytohormone action > salicylic acid > transport > salicylic acid transporter (EDS5)
Identifier: 11.8.4.1
Parent bin: Phytohormone action > salicylic acid > transport
